Organism: Chlamydomonas reinhardtii
Source: ChlamyCyc 9.0 (computationally predicted pathway/genome database)

Reactions in order:
1. 5-phospho-α-D-ribose 1-diphosphate + L-glutamine + H2O <=> 5-phospho-β-D-ribosylamine + diphosphate + L-glutamate (EC 2.4.2.14)
   enzyme: amidophosphoribosyltransferase, encoded by Cre05.g234638; evidence: computational
2. 5-phospho-β-D-ribosylamine + ATP + glycine => H+ + ADP + phosphate + N1-(5-phospho-β-D-ribosyl)glycinamide (EC 6.3.4.13)
   enzyme: phosphoribosylamine—glycine ligase, encoded by Cre18.g749647, Cre18.g749497; evidence: computational
3. a 10-formyltetrahydrofolate + N1-(5-phospho-β-D-ribosyl)glycinamide <=> a tetrahydrofolate + N2-formyl-N1-(5-phospho-β-D-ribosyl)glycinamide + H+ (EC 2.1.2.2)
   enzyme: phosphoribosylglycinamide formyltransferase, encoded by Cre12.g550700; evidence: computational
4. ATP + N2-formyl-N1-(5-phospho-β-D-ribosyl)glycinamide + L-glutamine + H2O => H+ + L-glutamate + ADP + phosphate + 2-(formamido)-N1-(5-phospho-β-D-ribosyl)acetamidine (EC 6.3.5.3)
   enzyme: phosphoribosylformylglycinamide synthetase, encoded by Cre08.g364800; evidence: computational
5. ATP + 2-(formamido)-N1-(5-phospho-β-D-ribosyl)acetamidine => H+ + ADP + phosphate + 5-amino-1-(5-phospho-β-D-ribosyl)imidazole (EC 6.3.3.1)
   enzyme: phosphoribosylformylglycinamide cyclo-ligase, encoded by Cre07.g318750; evidence: computational
6. 5-amino-1-(5-phospho-β-D-ribosyl)imidazole + CO2 <=> 2 H+ + 5-amino-1-(5-phospho-D-ribosyl)imidazole-4-carboxylate (EC 4.1.1.21)
   enzyme: phosphoribosylaminoimidazole carboxylase, encoded by Cre12.g503300; evidence: computational
7. ATP + 5-amino-1-(5-phospho-D-ribosyl)imidazole-4-carboxylate + L-aspartate => H+ + ADP + phosphate + 5'-phosphoribosyl-4-(N-succinocarboxamide)-5-aminoimidazole (EC 6.3.2.6)
   enzyme: phosphoribosylaminoimidazole-succinocarboxamide synthase, encoded by Cre03.g202113; evidence: computational
8. 5'-phosphoribosyl-4-(N-succinocarboxamide)-5-aminoimidazole <=> fumarate + 5-amino-1-(5-phospho-D-ribosyl)imidazole-4-carboxamide (EC 4.3.2.2)
   enzyme: 5'-phosphoribosyl-4-(N-succinocarboxamide)-5-aminoimidazole lyase, encoded by Cre13.g565450, Cre13.g565321; evidence: computational
9. a 10-formyltetrahydrofolate + 5-amino-1-(5-phospho-D-ribosyl)imidazole-4-carboxamide <=> a tetrahydrofolate + 5-formamido-1-(5-phospho-D-ribosyl)-imidazole-4-carboxamide (EC 2.1.2.3)
   enzyme: AICAR transformylase, encoded by Cre12.g537581; evidence: computational
10. 5-formamido-1-(5-phospho-D-ribosyl)-imidazole-4-carboxamide <=> IMP + H2O (EC 3.5.4.10)
   enzyme: IMP cyclohydrolase, encoded by Cre12.g537581; evidence: computational
11. IMP + H2O + NAD+ <=> XMP + NADH + H+ (EC 1.1.1.205)
   enzyme: inosine 5'-monophosphate dehydrogenase, encoded by Cre14.g614300; evidence: computational
12. XMP + H2O + L-glutamine + ATP => 2 H+ + L-glutamate + GMP + diphosphate + AMP (EC 6.3.5.2)
   enzyme: xanthosine-5'-phosphate:L-glutamine amido-ligase (AMP-forming), encoded by Cre02.g092900; evidence: computational
13. GMP + ATP <=> GDP + ADP (EC 2.7.4.8)
   enzyme: guanylate kinase, encoded by Cre09.g394102, Cre08.g377350, Cre02.g084950; evidence: computational
14. GDP + ATP => GTP + ADP (EC 2.7.4.6)
   no enzyme is linked to this step in the database
15. GDP + a reduced thioredoxin => dGDP + an oxidized thioredoxin + H2O (EC 1.17.4.1)
   no enzyme is linked to this step in the database
16. dGDP + ATP => dGTP + ADP (EC 2.7.4.6)
   no enzyme is linked to this step in the database
17. L-aspartate + IMP + GTP => 2 H+ + adenylo-succinate + phosphate + GDP (EC 6.3.4.4)
   enzyme: adenylosuccinate synthetase, encoded by Cre17.g734100; evidence: computational
18. adenylo-succinate <=> fumarate + AMP (EC 4.3.2.2)
   enzyme: adenylosuccinate lyase, encoded by Cre13.g565450, Cre13.g565321; evidence: computational
19. AMP + ATP <=> 2 ADP (EC 2.7.4.3)
   enzyme: adenylate kinase, encoded by CPC1 (Cre03.g183200); evidence: curator inference, PMID 19409111
   enzyme: adenylate kinase, encoded by Cre12.g495550, Cre07.g325723, Cre12.g519950, Cre01.g029750, Cre12.g557600, Cre02.g081550, Cre17.g739550, Cre08.g377100, Cre06.g249900, Cre12.g494850; evidence: computational
20. ADP + a reduced thioredoxin => dADP + an oxidized thioredoxin + H2O (EC 1.17.4.1)
   no enzyme is linked to this step in the database
21. dADP + ATP => dATP + ADP (EC 2.7.4.6)
   no enzyme is linked to this step in the database

Genes (35): Cre05.g234638, Cre18.g749647, Cre18.g749497, Cre12.g550700, Cre08.g364800, Cre07.g318750, Cre12.g503300, Cre03.g202113, Cre13.g565450, Cre13.g565321, Cre12.g537581, Cre14.g614300, Cre02.g092900, Cre09.g394102, Cre08.g377350, Cre02.g084950, Cre17.g734100, CPC1, Cre12.g495550, Cre07.g325723, Cre12.g519950, Cre01.g029750, Cre12.g557600, Cre02.g081550, Cre17.g739550, Cre08.g377100, Cre06.g249900, Cre12.g494850, Cre12.g509400, Cre12.g491050, Cre12.g492950, Cre07.g325734, Cre16.g650550, Cre16.g654300, Cre12.g558700

This is the pathway superpathway of purine nucleotides de novo biosynthesis I

Identifier: PWY-841
Synonyms: purine biosynthesis 2
Pathway class: Purine Nucleotide De Novo Biosynthesis
Sub-pathways: guanosine deoxyribonucleotides de novo biosynthesis I; guanosine ribonucleotides de novo biosynthesis; adenosine ribonucleotides de novo biosynthesis; adenosine deoxyribonucleotides de novo biosynthesis; inosine-5'-phosphate biosynthesis II; 5-aminoimidazole ribonucleotide biosynthesis I
Linked pathways: L-aspartate -> L-aspartate biosynthesis
Evidence: computational

Summary:
Supporting evidence for this pathway in Chlamydomonas reinhardtii: This pathway is on the list of Common Viridiplantae Pathways (CVP) generated for the COMET project, which includes pathways that are thought to be present in all or most Viridiplantae species including algae. All UPP pathways are automatically imported into databases regardless of Pathologic predictions.

Summary from MetaCyc:

Purine nucleotides participate in many aspects of cellular metabolism including the structure of DNA and RNA, serving as enzyme cofactors, functioning in cellular signaling, acting as phosphate group donors, and generating cellular energy. Maintenance of the proper balance of intracellular pools of these nucleotides is critical to normal function. This occurs through a combination of de novo biosynthesis and salvage pathways for pre-existing purine bases, nucleosides and nucleotides.

The de novo biosynthetic pathway for purine nucleotides is highly conserved among organisms, but its regulation and the organization of the genes encoding the enzymes vary. This fourteen step pathway contains ten steps that branch at IMP to form AMP and GMP, each in two steps. Regulation of the pathway has been well studied in microbes such as Escherichia coli, Bacillus subtilis and Saccharomyces cerevisiae, but little is known about its regulation in higher eukaryotes (metazoa and plants [PMID 8938402]). The pathway appears to vary in archaea [PMID 9150241]. Some organisms, such as the mycoplasmas, do not biosynthesize purine and pyrimidine bases de novo and must rely on salvage pathways [PMID 11737647]. 

In Saccharomyces cerevisiae regulation of the pathway occurs at both the enzyme level as shown in this pathway, and at the genetic level. For example, at the genetic level positive-acting regulatory proteins Bas1 and Pho2 and biosynthetic intermediates 5'-phosphoribosyl-4-(N-succinocarboxamide)-5-aminoimidazole and/or 5-amino-1-(5-phospho-D-ribosyl)imidazole-4-carboxamide are required to derepress ADE gene expression. Reviewed in [PMID 17052198] and [PMID 1574589].
